EMBL GEMs Bhargavaea cecembensis DSE10: TCA cycle
Organism: Bhargavaea cecembensis DSE10
3 reactions and 4 genes.
The model file names no subsystems; reactions are grouped by the subsystem or pathway that their identifiers have in BiGG, VMH, KEGG or MetaCyc, so a group may be only a fragment of its pathway.

reaction | equation | compartment | EC | gene rule | PMID
Pyruvate carboxylase | ATP + Bicarbonate + Pyruvate -> ADP + H+ + Oxaloacetate + Phosphate | cytosol | 6.4.1.1 | WP_008297341.1 or WP_008297343.1 or WP_008297388.1 or (WP_008297341.1 and WP_008297343.1) | -
Pyruvate dehydrogenase (dihydrolipoamide dehydrogenase) reversible | Nicotinamide adenine dinucleotide + Dihydrolipoamide -> H+ + Nicotinamide adenine dinucleotide - reduced + Lipoamide | cytosol | 1.8.1.4 | WP_008297408.1 | -
Oxoglutarate dehydrogenase (lipoamide) | 2-Oxoglutarate + H+ + Lipoamide <-> CO2 + S Succinyldihydrolipoamide | cytosol | 1.2.4.2 | - | -

Genes: WP_008297341.1, WP_008297343.1, WP_008297388.1, WP_008297408.1